L-leucine biosynthesis in Clathrospora elynae

Class: Amino-acid biosynthesis. Proteins placed by automatic annotation (unreviewed entries).

Sub-pathway: L-leucine from 3-methyl-2-oxobutanoate
Step 2 of 4: 3-isopropylmalate dehydratase (EC 4.2.1.33). Genes: EJ02DRAFT_504662 (A0A6A5SR91)
  (2R,3S)-3-isopropylmalate = (2S)-2-isopropylmalate [RHEA:32287]
Step 3 of 4: 3-isopropylmalate dehydrogenase (EC 1.1.1.85). Genes: EJ02DRAFT_436009 (A0A6A5SKH4)
  (2R,3S)-3-isopropylmalate + NAD(+) = 4-methyl-2-oxopentanoate + CO2 + NADH [RHEA:32271]
